LINC00518
Organism: Homo sapiens
Evidence: text mining, prediction, high-throughput screens or automatic expansion of pathway diagrams; not curated as such by hand
Identifier: Q8N0U6
Protein name: Putative uncharacterized protein encoded by LINC00518

Text-mined or predicted regulation:
- Transcription factors without a cited paper, each regulates transcription of LINC00518: CEBPA, EGR1, ESR1, FOXA1, HNF4A, TFAP2C, TP53 [PAZAR, DoRothEA confidence D]; CTCF [ENCODE-proximal, PAZAR, DoRothEA confidence D]; RAD21, STAT3 [ENCODE-proximal]